Secondary metabolism > phenolics > flavonoid biosynthesis > polyketide/acetate pathway
Lotus japonicus, MapMan bin assignment (MapMan store resource 543)

Identifier: 9.2.2.1
Parent bin: Secondary metabolism > phenolics > flavonoid biosynthesis
Child terms with annotated genes: Secondary metabolism > phenolics > flavonoid biosynthesis > polyketide/acetate pathway > enoyl-CoA hydratase (ECH) (1); Secondary metabolism > phenolics > flavonoid biosynthesis > polyketide/acetate pathway > hydroxyacyl-CoA dehydrogenase (HCD) (1); Secondary metabolism > phenolics > flavonoid biosynthesis > polyketide/acetate pathway > 3-ketoacyl-CoA thiolase (KAT) (2); Secondary metabolism > phenolics > flavonoid biosynthesis > polyketide/acetate pathway > acetyl-CoA carboxylase (ACC) (1)

Secondary metabolism > phenolics > flavonoid biosynthesis > polyketide/acetate pathway > enoyl-CoA hydratase (ECH) (1):
lotjagi6g1v0174500

Secondary metabolism > phenolics > flavonoid biosynthesis > polyketide/acetate pathway > hydroxyacyl-CoA dehydrogenase (HCD) (1):
lotjagi1g1v0250700

Secondary metabolism > phenolics > flavonoid biosynthesis > polyketide/acetate pathway > 3-ketoacyl-CoA thiolase (KAT) (2):
lotjagi3g1v0232400, lotjagi6g1v0014400

Secondary metabolism > phenolics > flavonoid biosynthesis > polyketide/acetate pathway > acetyl-CoA carboxylase (ACC) (1):
lotjagi1g1v0246300
